One subsystem of PanModelwithfullOG (Yeast-Species-GEMs, pan), a genome-scale metabolic model of Saccharomyces cerevisiae S288C: 18 reactions and 104 genes (part 11 of 20).

(continued) (yHMPu5000026145_Ambrosiozyma_vanderkliftii@Seq_610 and yHMPu5000034947_Ambrosiozyma_philentoma@Seq_6097 and COX3 and COX9 and yHAB134_Kazachstania_turicensis@Seq_5330 and COX4 and COX13 and yHMPu5000034614_Saturnispora_silvae@Seq_1649 and COX5A and RIC1 and COX8 and COX7) or (yHMPu5000026145_Ambrosiozyma_vanderkliftii@Seq_610 and yHMPu5000034947_Ambrosiozyma_philentoma@Seq_6097 and COX3 and COX9 and yHAB134_Kazachstania_turicensis@Seq_5330 and COX4 and COX13 and yHMPu5000034631_Martiniozyma_abiesophila@Seq_6996 and COX5A and RIC1 and COX8 and COX7) or (yHMPu5000026145_Ambrosiozyma_vanderkliftii@Seq_610 and yHMPu5000035268_Wickerhamomyces_hampshirensis@Seq_433 and COX3 and COX9 and CYC7 and COX4 and COX13 and COX6 and COX5A and RIC1 and COX8 and COX7) or (yHMPu5000026145_Ambrosiozyma_vanderkliftii@Seq_610 and yHMPu5000035268_Wickerhamomyces_hampshirensis@Seq_433 and COX3 and COX9 and CYC7 and COX4 and COX13 and yHMPu5000034614_Saturnispora_silvae@Seq_1649 and COX5A and RIC1 and COX8 and COX7) or (yHMPu5000026145_Ambrosiozyma_vanderkliftii@Seq_610 and yHMPu5000035268_Wickerhamomyces_hampshirensis@Seq_433 and COX3 and COX9 and CYC7 and COX4 and COX13 and yHMPu5000034631_Martiniozyma_abiesophila@Seq_6996 and COX5A and RIC1 and COX8 and COX7) or (yHMPu5000026145_Ambrosiozyma_vanderkliftii@Seq_610 and yHMPu5000035268_Wickerhamomyces_hampshirensis@Seq_433 and COX3 and COX9 and COX23 and COX20 and COX18 and YCR087C-A and COX11 and COX19) or (yHMPu5000026145_Ambrosiozyma_vanderkliftii@Seq_610 and yHMPu5000035268_Wickerhamomyces_hampshirensis@Seq_433 and COX3 and COX9 and COX23 and COX20 and COX18 and YCR087C-A and yHMPu5000034631_Martiniozyma_abiesophila@Seq_9324 and COX19) or (yHMPu5000026145_Ambrosiozyma_vanderkliftii@Seq_610 and yHMPu5000035268_Wickerhamomyces_hampshirensis@Seq_433 and COX3 and COX9 and yHAB134_Kazachstania_turicensis@Seq_5330 and COX4 and COX13 and COX6 and COX5A and RIC1 and COX8 and COX7) or (yHMPu5000026145_Ambrosiozyma_vanderkliftii@Seq_610 and yHMPu5000035268_Wickerhamomyces_hampshirensis@Seq_433 and COX3 and COX9 and yHAB134_Kazachstania_turicensis@Seq_5330 and COX4 and COX13 and yHMPu5000034614_Saturnispora_silvae@Seq_1649 and COX5A and RIC1 and COX8 and COX7) or (yHMPu5000026145_Ambrosiozyma_vanderkliftii@Seq_610 and yHMPu5000035268_Wickerhamomyces_hampshirensis@Seq_433 and COX3 and COX9 and yHAB134_Kazachstania_turicensis@Seq_5330 and COX4 and COX13 and yHMPu5000034631_Martiniozyma_abiesophila@Seq_6996 and COX5A and RIC1 and COX8 and COX7) or (yHMPu5000026145_Ambrosiozyma_vanderkliftii@Seq_610 and yHMPu5000041678_Debaryomyces_prosopidis@Seq_2261 and COX3 and COX9 and CYC7 and COX4 and COX13 and COX6 and COX5A and RIC1 and COX8 and COX7) or (yHMPu5000026145_Ambrosiozyma_vanderkliftii@Seq_610 and yHMPu5000041678_Debaryomyces_prosopidis@Seq_2261 and COX3 and COX9 and CYC7 and COX4 and COX13 and yHMPu5000034614_Saturnispora_silvae@Seq_1649 and COX5A and RIC1 and COX8 and COX7) or (yHMPu5000026145_Ambrosiozyma_vanderkliftii@Seq_610 and yHMPu5000041678_Debaryomyces_prosopidis@Seq_2261 and COX3 and COX9 and CYC7 and COX4 and COX13 and yHMPu5000034631_Martiniozyma_abiesophila@Seq_6996 and COX5A and RIC1 and COX8 and COX7) or (yHMPu5000026145_Ambrosiozyma_vanderkliftii@Seq_610 and yHMPu5000041678_Debaryomyces_prosopidis@Seq_2261 and COX3 and COX9 and COX23 and COX20 and COX18 and YCR087C-A and COX11 and COX19) or (yHMPu5000026145_Ambrosiozyma_vanderkliftii@Seq_610 and yHMPu5000041678_Debaryomyces_prosopidis@Seq_2261 and COX3 and COX9 and COX23 and COX20 and COX18 and YCR087C-A and yHMPu5000034631_Martiniozyma_abiesophila@Seq_9324 and COX19) or (yHMPu5000026145_Ambrosiozyma_vanderkliftii@Seq_610 and yHMPu5000041678_Debaryomyces_prosopidis@Seq_2261 and COX3 and COX9 and yHAB134_Kazachstania_turicensis@Seq_5330 and COX4 and COX13 and COX6 and COX5A and RIC1 and COX8 and COX7) or (yHMPu5000026145_Ambrosiozyma_vanderkliftii@Seq_610 and yHMPu5000041678_Debaryomyces_prosopidis@Seq_2261 and COX3 and COX9 and yHAB134_Kazachstania_turicensis@Seq_5330 and COX4 and COX13 and yHMPu5000034614_Saturnispora_silvae@Seq_1649 and COX5A and RIC1 and COX8 and COX7) or (yHMPu5000026145_Ambrosiozyma_vanderkliftii@Seq_610 and yHMPu5000041678_Debaryomyces_prosopidis@Seq_2261 and COX3 and COX9 and yHAB134_Kazachstania_turicensis@Seq_5330 and COX4 and COX13 and yHMPu5000034631_Martiniozyma_abiesophila@Seq_6996 and COX5A and RIC1 and COX8 and COX7) or (yHMPu5000026145_Ambrosiozyma_vanderkliftii@Seq_713 and COX2 and COX3 and COX9 and CYC7 and COX4 and COX13 and COX6 and COX5A and RIC1 and COX8 and COX7) or (yHMPu5000026145_Ambrosiozyma_vanderkliftii@Seq_713 and COX2 and COX3 and COX9 and CYC7 and COX4 and COX13 and yHMPu5000034614_Saturnispora_silvae@Seq_1649 and COX5A and RIC1 and COX8 and COX7) or (yHMPu5000026145_Ambrosiozyma_vanderkliftii@Seq_713 and COX2 and COX3 and COX9 and CYC7 and COX4 and COX13 and yHMPu5000034631_Martiniozyma_abiesophila@Seq_6996 and COX5A and RIC1 and COX8 and COX7) or (yHMPu5000026145_Ambrosiozyma_vanderkliftii@Seq_713 and COX2 and COX3 and COX9 and COX23 and COX20 and COX18 and YCR087C-A and COX11 and COX19) or (yHMPu5000026145_Ambrosiozyma_vanderkliftii@Seq_713 and COX2 and COX3 and COX9 and COX23 and COX20 and COX18 and YCR087C-A and yHMPu5000034631_Martiniozyma_abiesophila@Seq_9324 and COX19) or (yHMPu5000026145_Ambrosiozyma_vanderkliftii@Seq_713 and COX2 and COX3 and COX9 and yHAB134_Kazachstania_turicensis@Seq_5330 and COX4 and COX13 and COX6 and COX5A and RIC1 and COX8 and COX7) or (yHMPu5000026145_Ambrosiozyma_vanderkliftii@Seq_713 and COX2 and COX3 and COX9 and yHAB134_Kazachstania_turicensis@Seq_5330 and COX4 and COX13 and yHMPu5000034614_Saturnispora_silvae@Seq_1649 and COX5A and RIC1 and COX8 and COX7) or (yHMPu5000026145_Ambrosiozyma_vanderkliftii@Seq_713 and COX2 and COX3 and COX9 and yHAB134_Kazachstania_turicensis@Seq_5330 and COX4 and COX13 and yHMPu5000034631_Martiniozyma_abiesophila@Seq_6996 and COX5A and RIC1 and COX8 and COX7) or (yHMPu5000026145_Ambrosiozyma_vanderkliftii@Seq_713 and Spathaspora_girioi@Seq_4891 and COX3 and COX9 and CYC7 and COX4 and COX13 and COX6 and COX5A and RIC1 and COX8 and COX7) or (yHMPu5000026145_Ambrosiozyma_vanderkliftii@Seq_713 and Spathaspora_girioi@Seq_4891 and COX3 and COX9 and CYC7 and COX4 and COX13 and yHMPu5000034614_Saturnispora_silvae@Seq_1649 and COX5A and RIC1 and COX8 and COX7) or (yHMPu5000026145_Ambrosiozyma_vanderkliftii@Seq_713 and Spathaspora_girioi@Seq_4891 and COX3 and COX9 and CYC7 and COX4 and COX13 and yHMPu5000034631_Martiniozyma_abiesophila@Seq_6996 and COX5A and RIC1 and COX8 and COX7) or (yHMPu5000026145_Ambrosiozyma_vanderkliftii@Seq_713 and Spathaspora_girioi@Seq_4891 and COX3 and COX9 and COX23 and COX20 and COX18 and YCR087C-A and COX11 and COX19) or (yHMPu5000026145_Ambrosiozyma_vanderkliftii@Seq_713 and Spathaspora_girioi@Seq_4891 and COX3 and COX9 and COX23 and COX20 and COX18 and YCR087C-A and yHMPu5000034631_Martiniozyma_abiesophila@Seq_9324 and COX19) or (yHMPu5000026145_Ambrosiozyma_vanderkliftii@Seq_713 and Spathaspora_girioi@Seq_4891 and COX3 and COX9 and yHAB134_Kazachstania_turicensis@Seq_5330 and COX4 and COX13 and COX6 and COX5A and RIC1 and COX8 and COX7) or (yHMPu5000026145_Ambrosiozyma_vanderkliftii@Seq_713 and Spathaspora_girioi@Seq_4891 and COX3 and COX9 and yHAB134_Kazachstania_turicensis@Seq_5330 and COX4 and COX13 and yHMPu5000034614_Saturnispora_silvae@Seq_1649 and COX5A and RIC1 and COX8 and COX7) or (yHMPu5000026145_Ambrosiozyma_vanderkliftii@Seq_713 and Spathaspora_girioi@Seq_4891 and COX3 and COX9 and yHAB134_Kazachstania_turicensis@Seq_5330 and COX4 and COX13 and yHMPu5000034631_Martiniozyma_abiesophila@Seq_6996 and COX5A and RIC1 and COX8 and COX7) or (yHMPu5000026145_Ambrosiozyma_vanderkliftii@Seq_713 and Spathaspora_girioi@Seq_5060 and COX3 and COX9 and CYC7 and COX4 and COX13 and COX6 and COX5A and RIC1 and COX8 and COX7) or (yHMPu5000026145_Ambrosiozyma_vanderkliftii@Seq_713 and Spathaspora_girioi@Seq_5060 and COX3 and COX9 and CYC7 and COX4 and COX13 and yHMPu5000034614_Saturnispora_silvae@Seq_1649 and COX5A and RIC1 and COX8 and COX7) or (yHMPu5000026145_Ambrosiozyma_vanderkliftii@Seq_713 and Spathaspora_girioi@Seq_5060 and COX3 and COX9 and CYC7 and COX4 and COX13 and yHMPu5000034631_Martiniozyma_abiesophila@Seq_6996 and COX5A and RIC1 and COX8 and COX7) or (yHMPu5000026145_Ambrosiozyma_vanderkliftii@Seq_713 and Spathaspora_girioi@Seq_5060 and COX3 and COX9 and COX23 and COX20 and COX18 and YCR087C-A and COX11 and COX19) or (yHMPu5000026145_Ambrosiozyma_vanderkliftii@Seq_713 and Spathaspora_girioi@Seq_5060 and COX3 and COX9 and COX23 and COX20 and COX18 and YCR087C-A and yHMPu5000034631_Martiniozyma_abiesophila@Seq_9324 and COX19) or (yHMPu5000026145_Ambrosiozyma_vanderkliftii@Seq_713 and Spathaspora_girioi@Seq_5060 and COX3 and COX9 and yHAB134_Kazachstania_turicensis@Seq_5330 and COX4 and COX13 and COX6 and COX5A and RIC1 and COX8 and COX7) or (yHMPu5000026145_Ambrosiozyma_vanderkliftii@Seq_713 and Spathaspora_girioi@Seq_5060 and COX3 and COX9 and yHAB134_Kazachstania_turicensis@Seq_5330 and COX4 and COX13 and yHMPu5000034614_Saturnispora_silvae@Seq_1649 and COX5A and RIC1 and COX8 and COX7) or (yHMPu5000026145_Ambrosiozyma_vanderkliftii@Seq_713 and Spathaspora_girioi@Seq_5060 and COX3 and COX9 and yHAB134_Kazachstania_turicensis@Seq_5330 and COX4 and COX13 and yHMPu5000034631_Martiniozyma_abiesophila@Seq_6996 and COX5A and RIC1 and COX8 and COX7) or (yHMPu5000026145_Ambrosiozyma_vanderkliftii@Seq_713 and yHMPu5000034635_Nadsonia_fulvescens@Seq_4348 and COX3 and COX9 and CYC7 and COX4 and COX13 and COX6 and COX5A and RIC1 and COX8 and COX7) or (yHMPu5000026145_Ambrosiozyma_vanderkliftii@Seq_713 and yHMPu5000034635_Nadsonia_fulvescens@Seq_4348 and COX3 and COX9 and CYC7 and COX4 and COX13 and yHMPu5000034614_Saturnispora_silvae@Seq_1649 and COX5A and RIC1 and COX8 and COX7) or (yHMPu5000026145_Ambrosiozyma_vanderkliftii@Seq_713 and yHMPu5000034635_Nadsonia_fulvescens@Seq_4348 and COX3 and COX9 and CYC7 and COX4 and COX13 and yHMPu5000034631_Martiniozyma_abiesophila@Seq_6996 and COX5A and RIC1 and COX8 and COX7) or (yHMPu5000026145_Ambrosiozyma_vanderkliftii@Seq_713 and yHMPu5000034635_Nadsonia_fulvescens@Seq_4348 and COX3 and COX9 and COX23 and COX20 and COX18 and YCR087C-A and COX11 and COX19) or (yHMPu5000026145_Ambrosiozyma_vanderkliftii@Seq_713 and yHMPu5000034635_Nadsonia_fulvescens@Seq_4348 and COX3 and COX9 and COX23 and COX20 and COX18 and YCR087C-A and yHMPu5000034631_Martiniozyma_abiesophila@Seq_9324 and COX19) or (yHMPu5000026145_Ambrosiozyma_vanderkliftii@Seq_713 and yHMPu5000034635_Nadsonia_fulvescens@Seq_4348 and COX3 and COX9 and yHAB134_Kazachstania_turicensis@Seq_5330 and COX4 and COX13 and COX6 and COX5A and RIC1 and COX8 and COX7) or (yHMPu5000026145_Ambrosiozyma_vanderkliftii@Seq_713 and yHMPu5000034635_Nadsonia_fulvescens@Seq_4348 and COX3 and COX9 and yHAB134_Kazachstania_turicensis@Seq_5330 and COX4 and COX13 and yHMPu5000034614_Saturnispora_silvae@Seq_1649 and COX5A and RIC1 and COX8 and COX7) or (yHMPu5000026145_Ambrosiozyma_vanderkliftii@Seq_713 and yHMPu5000034635_Nadsonia_fulvescens@Seq_4348 and COX3 and COX9 and yHAB134_Kazachstania_turicensis@Seq_5330 and COX4 and COX13 and yHMPu5000034631_Martiniozyma_abiesophila@Seq_6996 and COX5A and RIC1 and COX8 and COX7) or (yHMPu5000026145_Ambrosiozyma_vanderkliftii@Seq_713 and yHMPu5000034635_Nadsonia_fulvescens@Seq_5468 and COX3 and COX9 and CYC7 and COX4 and COX13 and COX6 and COX5A and RIC1 and COX8 and COX7) or (yHMPu5000026145_Ambrosiozyma_vanderkliftii@Seq_713 and yHMPu5000034635_Nadsonia_fulvescens@Seq_5468 and COX3 and COX9 and CYC7 and COX4 and COX13 and yHMPu5000034614_Saturnispora_silvae@Seq_1649 and COX5A and RIC1 and COX8 and COX7) or (yHMPu5000026145_Ambrosiozyma_vanderkliftii@Seq_713 and yHMPu5000034635_Nadsonia_fulvescens@Seq_5468 and COX3 and COX9 and CYC7 and COX4 and COX13 and yHMPu5000034631_Martiniozyma_abiesophila@Seq_6996 and COX5A and RIC1 and COX8 and COX7) or (yHMPu5000026145_Ambrosiozyma_vanderkliftii@Seq_713 and yHMPu5000034635_Nadsonia_fulvescens@Seq_5468 and COX3 and COX9 and COX23 and COX20 and COX18 and YCR087C-A and COX11 and COX19) or (yHMPu5000026145_Ambrosiozyma_vanderkliftii@Seq_713 and yHMPu5000034635_Nadsonia_fulvescens@Seq_5468 and COX3 and COX9 and COX23 and COX20 and COX18 and YCR087C-A and yHMPu5000034631_Martiniozyma_abiesophila@Seq_9324 and COX19) or (yHMPu5000026145_Ambrosiozyma_vanderkliftii@Seq_713 and yHMPu5000034635_Nadsonia_fulvescens@Seq_5468 and COX3 and COX9 and yHAB134_Kazachstania_turicensis@Seq_5330 and COX4 and COX13 and COX6 and COX5A and RIC1 and COX8 and COX7) or (yHMPu5000026145_Ambrosiozyma_vanderkliftii@Seq_713 and yHMPu5000034635_Nadsonia_fulvescens@Seq_5468 and COX3 and COX9 and yHAB134_Kazachstania_turicensis@Seq_5330 and COX4 and COX13 and yHMPu5000034614_Saturnispora_silvae@Seq_1649 and COX5A and RIC1 and COX8 and COX7) or (yHMPu5000026145_Ambrosiozyma_vanderkliftii@Seq_713 and yHMPu5000034635_Nadsonia_fulvescens@Seq_5468 and COX3 and COX9 and yHAB134_Kazachstania_turicensis@Seq_5330 and COX4 and COX13 and yHMPu5000034631_Martiniozyma_abiesophila@Seq_6996 and COX5A and RIC1 and COX8 and COX7) or (yHMPu5000026145_Ambrosiozyma_vanderkliftii@Seq_713 and yHMPu5000034635_Nadsonia_fulvescens@Seq_840 and COX3 and COX9 and CYC7 and COX4 and COX13 and COX6 and COX5A and RIC1 and COX8 and COX7) or (yHMPu5000026145_Ambrosiozyma_vanderkliftii@Seq_713 and yHMPu5000034635_Nadsonia_fulvescens@Seq_840 and COX3 and COX9 and CYC7 and COX4 and COX13 and yHMPu5000034614_Saturnispora_silvae@Seq_1649 and COX5A and RIC1 and COX8 and COX7) or (yHMPu5000026145_Ambrosiozyma_vanderkliftii@Seq_713 and yHMPu5000034635_Nadsonia_fulvescens@Seq_840 and COX3 and COX9 and CYC7 and COX4 and COX13 and yHMPu5000034631_Martiniozyma_abiesophila@Seq_6996 and COX5A and RIC1 and COX8 and COX7) or (yHMPu5000026145_Ambrosiozyma_vanderkliftii@Seq_713 and yHMPu5000034635_Nadsonia_fulvescens@Seq_840 and COX3 and COX9 and COX23 and COX20 and COX18 and YCR087C-A and COX11 and COX19) or (yHMPu5000026145_Ambrosiozyma_vanderkliftii@Seq_713 and yHMPu5000034635_Nadsonia_fulvescens@Seq_840 and COX3 and COX9 and COX23 and COX20 and COX18 and YCR087C-A and yHMPu5000034631_Martiniozyma_abiesophila@Seq_9324 and COX19) or (yHMPu5000026145_Ambrosiozyma_vanderkliftii@Seq_713 and yHMPu5000034635_Nadsonia_fulvescens@Seq_840 and COX3 and COX9 and yHAB134_Kazachstania_turicensis@Seq_5330 and COX4 and COX13 and COX6 and COX5A and RIC1 and COX8 and COX7) or (yHMPu5000026145_Ambrosiozyma_vanderkliftii@Seq_713 and yHMPu5000034635_Nadsonia_fulvescens@Seq_840 and COX3 and COX9 and yHAB134_Kazachstania_turicensis@Seq_5330 and COX4 and COX13 and yHMPu5000034614_Saturnispora_silvae@Seq_1649 and COX5A and RIC1 and COX8 and COX7) or (yHMPu5000026145_Ambrosiozyma_vanderkliftii@Seq_713 and yHMPu5000034635_Nadsonia_fulvescens@Seq_840 and COX3 and COX9 and yHAB134_Kazachstania_turicensis@Seq_5330 and COX4 and COX13 and yHMPu5000034631_Martiniozyma_abiesophila@Seq_6996 and COX5A and RIC1 and COX8 and COX7) or (yHMPu5000026145_Ambrosiozyma_vanderkliftii@Seq_713 and yHMPu5000034946_Ambrosiozyma_oregonensis@Seq_515 and COX3 and COX9 and CYC7 and COX4 and COX13 and COX6 and COX5A and RIC1 and COX8 and COX7) or (yHMPu5000026145_Ambrosiozyma_vanderkliftii@Seq_713 and yHMPu5000034946_Ambrosiozyma_oregonensis@Seq_515 and COX3 and COX9 and CYC7 and COX4 and COX13 and yHMPu5000034614_Saturnispora_silvae@Seq_1649 and COX5A and RIC1 and COX8 and COX7) or (yHMPu5000026145_Ambrosiozyma_vanderkliftii@Seq_713 and yHMPu5000034946_Ambrosiozyma_oregonensis@Seq_515 and COX3 and COX9 and CYC7 and COX4 and COX13 and yHMPu5000034631_Martiniozyma_abiesophila@Seq_6996 and COX5A and RIC1 and COX8 and COX7) or (yHMPu5000026145_Ambrosiozyma_vanderkliftii@Seq_713 and yHMPu5000034946_Ambrosiozyma_oregonensis@Seq_515 and COX3 and COX9 and COX23 and COX20 and COX18 and YCR087C-A and COX11 and COX19) or (yHMPu5000026145_Ambrosiozyma_vanderkliftii@Seq_713 and yHMPu5000034946_Ambrosiozyma_oregonensis@Seq_515 and COX3 and COX9 and COX23 and COX20 and COX18 and YCR087C-A and yHMPu5000034631_Martiniozyma_abiesophila@Seq_9324 and COX19) or (yHMPu5000026145_Ambrosiozyma_vanderkliftii@Seq_713 and yHMPu5000034946_Ambrosiozyma_oregonensis@Seq_515 and COX3 and COX9 and yHAB134_Kazachstania_turicensis@Seq_5330 and COX4 and COX13 and COX6 and COX5A and RIC1 and COX8 and COX7) or (yHMPu5000026145_Ambrosiozyma_vanderkliftii@Seq_713 and yHMPu5000034946_Ambrosiozyma_oregonensis@Seq_515 and COX3 and COX9 and yHAB134_Kazachstania_turicensis@Seq_5330 and COX4 and COX13 and yHMPu5000034614_Saturnispora_silvae@Seq_1649 and COX5A and RIC1 and COX8 and COX7) or (yHMPu5000026145_Ambrosiozyma_vanderkliftii@Seq_713 and yHMPu5000034946_Ambrosiozyma_oregonensis@Seq_515 and COX3 and COX9 and yHAB134_Kazachstania_turicensis@Seq_5330 and COX4 and COX13 and yHMPu5000034631_Martiniozyma_abiesophila@Seq_6996 and COX5A and RIC1 and COX8 and COX7) or (yHMPu5000026145_Ambrosiozyma_vanderkliftii@Seq_713 and yHMPu5000034947_Ambrosiozyma_philentoma@Seq_6097 and COX3 and COX9 and CYC7 and COX4 and COX13 and COX6 and COX5A and RIC1 and COX8 and COX7) or (yHMPu5000026145_Ambrosiozyma_vanderkliftii@Seq_713 and yHMPu5000034947_Ambrosiozyma_philentoma@Seq_6097 and COX3 and COX9 and CYC7 and COX4 and COX13 and yHMPu5000034614_Saturnispora_silvae@Seq_1649 and COX5A and RIC1 and COX8 and COX7) or (yHMPu5000026145_Ambrosiozyma_vanderkliftii@Seq_713 and yHMPu5000034947_Ambrosiozyma_philentoma@Seq_6097 and COX3 and COX9 and CYC7 and COX4 and COX13 and yHMPu5000034631_Martiniozyma_abiesophila@Seq_6996 and COX5A and RIC1 and COX8 and COX7) or (yHMPu5000026145_Ambrosiozyma_vanderkliftii@Seq_713 and yHMPu5000034947_Ambrosiozyma_philentoma@Seq_6097 and COX3 and COX9 and COX23 and COX20 and COX18 and YCR087C-A and COX11 and COX19) or (yHMPu5000026145_Ambrosiozyma_vanderkliftii@Seq_713 and yHMPu5000034947_Ambrosiozyma_philentoma@Seq_6097 and COX3 and COX9 and COX23 and COX20 and COX18 and YCR087C-A and yHMPu5000034631_Martiniozyma_abiesophila@Seq_9324 and COX19) or (yHMPu5000026145_Ambrosiozyma_vanderkliftii@Seq_713 and yHMPu5000034947_Ambrosiozyma_philentoma@Seq_6097 and COX3 and COX9 and yHAB134_Kazachstania_turicensis@Seq_5330 and COX4 and COX13 and COX6 and COX5A and RIC1 and COX8 and COX7) or (yHMPu5000026145_Ambrosiozyma_vanderkliftii@Seq_713 and yHMPu5000034947_Ambrosiozyma_philentoma@Seq_6097 and COX3 and COX9 and yHAB134_Kazachstania_turicensis@Seq_5330 and COX4 and COX13 and yHMPu5000034614_Saturnispora_silvae@Seq_1649 and COX5A and RIC1 and COX8 and COX7) or (yHMPu5000026145_Ambrosiozyma_vanderkliftii@Seq_713 and yHMPu5000034947_Ambrosiozyma_philentoma@Seq_6097 and COX3 and COX9 and yHAB134_Kazachstania_turicensis@Seq_5330 and COX4 and COX13 and yHMPu5000034631_Martiniozyma_abiesophila@Seq_6996 and COX5A and RIC1 and COX8 and COX7) or (yHMPu5000026145_Ambrosiozyma_vanderkliftii@Seq_713 and yHMPu5000035268_Wickerhamomyces_hampshirensis@Seq_433 and COX3 and COX9 and CYC7 and COX4 and COX13 and COX6 and COX5A and RIC1 and COX8 and COX7) or (yHMPu5000026145_Ambrosiozyma_vanderkliftii@Seq_713 and yHMPu5000035268_Wickerhamomyces_hampshirensis@Seq_433 and COX3 and COX9 and CYC7 and COX4 and COX13 and yHMPu5000034614_Saturnispora_silvae@Seq_1649 and COX5A and RIC1 and COX8 and COX7) or (yHMPu5000026145_Ambrosiozyma_vanderkliftii@Seq_713 and yHMPu5000035268_Wickerhamomyces_hampshirensis@Seq_433 and COX3 and COX9 and CYC7 and COX4 and COX13 and yHMPu5000034631_Martiniozyma_abiesophila@Seq_6996 and COX5A and RIC1 and COX8 and COX7) or (yHMPu5000026145_Ambrosiozyma_vanderkliftii@Seq_713 and yHMPu5000035268_Wickerhamomyces_hampshirensis@Seq_433 and COX3 and COX9 and COX23 and COX20 and COX18 and YCR087C-A and COX11 and COX19) or (yHMPu5000026145_Ambrosiozyma_vanderkliftii@Seq_713 and yHMPu5000035268_Wickerhamomyces_hampshirensis@Seq_433 and COX3 and COX9 and COX23 and COX20 and COX18 and YCR087C-A and yHMPu5000034631_Martiniozyma_abiesophila@Seq_9324 and COX19) or (yHMPu5000026145_Ambrosiozyma_vanderkliftii@Seq_713 and yHMPu5000035268_Wickerhamomyces_hampshirensis@Seq_433 and COX3 and COX9 and yHAB134_Kazachstania_turicensis@Seq_5330 and COX4 and COX13 and COX6 and COX5A and RIC1 and COX8 and COX7) or (yHMPu5000026145_Ambrosiozyma_vanderkliftii@Seq_713 and yHMPu5000035268_Wickerhamomyces_hampshirensis@Seq_433 and COX3 and COX9 and yHAB134_Kazachstania_turicensis@Seq_5330 and COX4 and COX13 and yHMPu5000034614_Saturnispora_silvae@Seq_1649 and COX5A and RIC1 and COX8 and COX7) or (yHMPu5000026145_Ambrosiozyma_vanderkliftii@Seq_713 and yHMPu5000035268_Wickerhamomyces_hampshirensis@Seq_433 and COX3 and COX9 and yHAB134_Kazachstania_turicensis@Seq_5330 and COX4 and COX13 and yHMPu5000034631_Martiniozyma_abiesophila@Seq_6996 and COX5A and RIC1 and COX8 and COX7) or (yHMPu5000026145_Ambrosiozyma_vanderkliftii@Seq_713 and yHMPu5000041678_Debaryomyces_prosopidis@Seq_2261 and COX3 and COX9 and CYC7 and COX4 and COX13 and COX6 and COX5A and RIC1 and COX8 and COX7) or (yHMPu5000026145_Ambrosiozyma_vanderkliftii@Seq_713 and yHMPu5000041678_Debaryomyces_prosopidis@Seq_2261 and COX3 and COX9 and CYC7 and COX4 and COX13 and yHMPu5000034614_Saturnispora_silvae@Seq_1649 and COX5A and RIC1 and COX8 and COX7) or (yHMPu5000026145_Ambrosiozyma_vanderkliftii@Seq_713 and yHMPu5000041678_Debaryomyces_prosopidis@Seq_2261 and COX3 and COX9 and CYC7 and COX4 and COX13 and yHMPu5000034631_Martiniozyma_abiesophila@Seq_6996 and COX5A and RIC1 and COX8 and COX7) or (yHMPu5000026145_Ambrosiozyma_vanderkliftii@Seq_713 and yHMPu5000041678_Debaryomyces_prosopidis@Seq_2261 and COX3 and COX9 and COX23 and COX20 and COX18 and YCR087C-A and COX11 and COX19) or (yHMPu5000026145_Ambrosiozyma_vanderkliftii@Seq_713 and yHMPu5000041678_Debaryomyces_prosopidis@Seq_2261 and COX3 and COX9 and COX23 and COX20 and COX18 and YCR087C-A and yHMPu5000034631_Martiniozyma_abiesophila@Seq_9324 and COX19) or (yHMPu5000026145_Ambrosiozyma_vanderkliftii@Seq_713 and yHMPu5000041678_Debaryomyces_prosopidis@Seq_2261 and COX3 and COX9 and yHAB134_Kazachstania_turicensis@Seq_5330 and COX4 and COX13 and COX6 and COX5A and RIC1 and COX8 and COX7) or (yHMPu5000026145_Ambrosiozyma_vanderkliftii@Seq_713 and yHMPu5000041678_Debaryomyces_prosopidis@Seq_2261 and COX3 and COX9 and yHAB134_Kazachstania_turicensis@Seq_5330 and COX4 and COX13 and yHMPu5000034614_Saturnispora_silvae@Seq_1649 and COX5A and RIC1 and COX8 and COX7) or (yHMPu5000026145_Ambrosiozyma_vanderkliftii@Seq_713 and yHMPu5000041678_Debaryomyces_prosopidis@Seq_2261 and COX3 and COX9 and yHAB134_Kazachstania_turicensis@Seq_5330 and COX4 and COX13 and yHMPu5000034631_Martiniozyma_abiesophila@Seq_6996 and COX5A and RIC1 and COX8 and COX7) or (yHMPu5000034635_Nadsonia_fulvescens@Seq_1812 and COX2 and COX3 and COX9 and CYC7 and COX4 and COX13 and COX6 and COX5A and RIC1 and COX8 and COX7) or (yHMPu5000034635_Nadsonia_fulvescens@Seq_1812 and COX2 and COX3 and COX9 and CYC7 and COX4 and COX13 and yHMPu5000034614_Saturnispora_silvae@Seq_1649 and COX5A and RIC1 and COX8 and COX7) or (yHMPu5000034635_Nadsonia_fulvescens@Seq_1812 and COX2 and COX3 and COX9 and CYC7 and COX4 and COX13 and yHMPu5000034631_Martiniozyma_abiesophila@Seq_6996 and COX5A and RIC1 and COX8 and COX7) or (yHMPu5000034635_Nadsonia_fulvescens@Seq_1812 and COX2 and COX3 and COX9 and COX23 and COX20 and COX18 and YCR087C-A and COX11 and COX19) or (yHMPu5000034635_Nadsonia_fulvescens@Seq_1812 and COX2 and COX3 and COX9 and COX23 and COX20 and COX18 and YCR087C-A and yHMPu5000034631_Martiniozyma_abiesophila@Seq_9324 and COX19) or (yHMPu5000034635_Nadsonia_fulvescens@Seq_1812 and COX2 and COX3 and COX9 and yHAB134_Kazachstania_turicensis@Seq_5330 and COX4 and COX13 and COX6 and COX5A and RIC1 and COX8 and COX7) or (yHMPu5000034635_Nadsonia_fulvescens@Seq_1812 and COX2 and COX3 and COX9 and yHAB134_Kazachstania_turicensis@Seq_5330 and COX4 and COX13 and yHMPu5000034614_Saturnispora_silvae@Seq_1649 and COX5A and RIC1 and COX8 and COX7) or (yHMPu5000034635_Nadsonia_fulvescens@Seq_1812 and COX2 and COX3 and COX9 and yHAB134_Kazachstania_turicensis@Seq_5330 and COX4 and COX13 and yHMPu5000034631_Martiniozyma_abiesophila@Seq_6996 and COX5A and RIC1 and COX8 and COX7) or (yHMPu5000034635_Nadsonia_fulvescens@Seq_1812 and Spathaspora_girioi@Seq_4891 and COX3 and COX9 and CYC7 and COX4 and COX13 and COX6 and COX5A and RIC1 and COX8 and COX7) or (yHMPu5000034635_Nadsonia_fulvescens@Seq_1812 and Spathaspora_girioi@Seq_4891 and COX3 and COX9 and CYC7 and COX4 and COX13 and yHMPu5000034614_Saturnispora_silvae@Seq_1649 and COX5A and RIC1 and COX8 and COX7) or (yHMPu5000034635_Nadsonia_fulvescens@Seq_1812 and Spathaspora_girioi@Seq_4891 and COX3 and COX9 and CYC7 and COX4 and COX13 and yHMPu5000034631_Martiniozyma_abiesophila@Seq_6996 and COX5A and RIC1 and COX8 and COX7) or (yHMPu5000034635_Nadsonia_fulvescens@Seq_1812 and Spathaspora_girioi@Seq_4891 and COX3 and COX9 and COX23 and COX20 and COX18 and YCR087C-A and COX11 and COX19) or (yHMPu5000034635_Nadsonia_fulvescens@Seq_1812 and Spathaspora_girioi@Seq_4891 and COX3 and COX9 and COX23 and COX20 and COX18 and YCR087C-A and yHMPu5000034631_Martiniozyma_abiesophila@Seq_9324 and COX19) or (yHMPu5000034635_Nadsonia_fulvescens@Seq_1812 and Spathaspora_girioi@Seq_4891 and COX3 and COX9 and yHAB134_Kazachstania_turicensis@Seq_5330 and COX4 and COX13 and COX6 and COX5A and RIC1 and COX8 and COX7) or (yHMPu5000034635_Nadsonia_fulvescens@Seq_1812 and Spathaspora_girioi@Seq_4891 and COX3 and COX9 and yHAB134_Kazachstania_turicensis@Seq_5330 and COX4 and COX13 and yHMPu5000034614_Saturnispora_silvae@Seq_1649 and COX5A and RIC1 and COX8 and COX7) or (yHMPu5000034635_Nadsonia_fulvescens@Seq_1812 and Spathaspora_girioi@Seq_4891 and COX3 and COX9 and yHAB134_Kazachstania_turicensis@Seq_5330 and COX4 and COX13 and yHMPu5000034631_Martiniozyma_abiesophila@Seq_6996 and COX5A and RIC1 and COX8 and COX7) or (yHMPu5000034635_Nadsonia_fulvescens@Seq_1812 and Spathaspora_girioi@Seq_5060 and COX3 and COX9 and CYC7 and COX4 and COX13 and COX6 and COX5A and RIC1 and COX8 and COX7) or (yHMPu5000034635_Nadsonia_fulvescens@Seq_1812 and Spathaspora_girioi@Seq_5060 and COX3 and COX9 and CYC7 and COX4 and COX13 and yHMPu5000034614_Saturnispora_silvae@Seq_1649 and COX5A and RIC1 and COX8 and COX7) or (yHMPu5000034635_Nadsonia_fulvescens@Seq_1812 and Spathaspora_girioi@Seq_5060 and COX3 and COX9 and CYC7 and COX4 and COX13 and yHMPu5000034631_Martiniozyma_abiesophila@Seq_6996 and COX5A and RIC1 and COX8 and COX7) or (yHMPu5000034635_Nadsonia_fulvescens@Seq_1812 and Spathaspora_girioi@Seq_5060 and COX3 and COX9 and COX23 and COX20 and COX18 and YCR087C-A and COX11 and COX19) or (yHMPu5000034635_Nadsonia_fulvescens@Seq_1812 and Spathaspora_girioi@Seq_5060 and COX3 and COX9 and COX23 and COX20 and COX18 and YCR087C-A and yHMPu5000034631_Martiniozyma_abiesophila@Seq_9324 and COX19) or (yHMPu5000034635_Nadsonia_fulvescens@Seq_1812 and Spathaspora_girioi@Seq_5060 and COX3 and COX9 and yHAB134_Kazachstania_turicensis@Seq_5330 and COX4 and COX13 and COX6 and COX5A and RIC1 and COX8 and COX7) or (yHMPu5000034635_Nadsonia_fulvescens@Seq_1812 and Spathaspora_girioi@Seq_5060 and COX3 and COX9 and yHAB134_Kazachstania_turicensis@Seq_5330 and COX4 and COX13 and yHMPu5000034614_Saturnispora_silvae@Seq_1649 and COX5A and RIC1 and COX8 and COX7) or (yHMPu5000034635_Nadsonia_fulvescens@Seq_1812 and Spathaspora_girioi@Seq_5060 and COX3 and COX9 and yHAB134_Kazachstania_turicensis@Seq_5330 and COX4 and COX13 and yHMPu5000034631_Martiniozyma_abiesophila@Seq_6996 and COX5A and RIC1 and COX8 and COX7) or (yHMPu5000034635_Nadsonia_fulvescens@Seq_1812 and yHMPu5000034635_Nadsonia_fulvescens@Seq_4348 and COX3 and COX9 and CYC7 and COX4 and COX13 and COX6 and COX5A and RIC1 and COX8 and COX7) or (yHMPu5000034635_Nadsonia_fulvescens@Seq_1812 and yHMPu5000034635_Nadsonia_fulvescens@Seq_4348 and COX3 and COX9 and CYC7 and COX4 and COX13 and yHMPu5000034614_Saturnispora_silvae@Seq_1649 and COX5A and RIC1 and COX8 and COX7) or (yHMPu5000034635_Nadsonia_fulvescens@Seq_1812 and yHMPu5000034635_Nadsonia_fulvescens@Seq_4348 and COX3 and COX9 and CYC7 and COX4 and COX13 and yHMPu5000034631_Martiniozyma_abiesophila@Seq_6996 and COX5A and RIC1 and COX8 and COX7) or (yHMPu5000034635_Nadsonia_fulvescens@Seq_1812 and yHMPu5000034635_Nadsonia_fulvescens@Seq_4348 and COX3 and COX9 and COX23 and COX20 and COX18 and YCR087C-A and COX11 and COX19) or (yHMPu5000034635_Nadsonia_fulvescens@Seq_1812 and yHMPu5000034635_Nadsonia_fulvescens@Seq_4348 and COX3 and COX9 and COX23 and COX20 and COX18 and YCR087C-A and yHMPu5000034631_Martiniozyma_abiesophila@Seq_9324 and COX19) or (yHMPu5000034635_Nadsonia_fulvescens@Seq_1812 and yHMPu5000034635_Nadsonia_fulvescens@Seq_4348 and COX3 and COX9 and yHAB134_Kazachstania_turicensis@Seq_5330 and COX4 and COX13 and COX6 and COX5A and RIC1 and COX8 and COX7) or (yHMPu5000034635_Nadsonia_fulvescens@Seq_1812 and yHMPu5000034635_Nadsonia_fulvescens@Seq_4348 and COX3 and COX9 and yHAB134_Kazachstania_turicensis@Seq_5330 and COX4 and COX13 and yHMPu5000034614_Saturnispora_silvae@Seq_1649 and COX5A and RIC1 and COX8 and COX7) or (yHMPu5000034635_Nadsonia_fulvescens@Seq_1812 and yHMPu5000034635_Nadsonia_fulvescens@Seq_4348 and COX3 and COX9 and yHAB134_Kazachstania_turicensis@Seq_5330 and COX4 and COX13 and yHMPu5000034631_Martiniozyma_abiesophila@Seq_6996 and COX5A and RIC1 and COX8 and COX7) or (yHMPu5000034635_Nadsonia_fulvescens@Seq_1812 and yHMPu5000034635_Nadsonia_fulvescens@Seq_5468 and COX3 and COX9 and CYC7 and COX4 and COX13 and COX6 and COX5A and RIC1 and COX8 and COX7) or (yHMPu5000034635_Nadsonia_fulvescens@Seq_1812 and yHMPu5000034635_Nadsonia_fulvescens@Seq_5468 and COX3 and COX9 and CYC7 and COX4 and COX13 and yHMPu5000034614_Saturnispora_silvae@Seq_1649 and COX5A and RIC1 and COX8 and COX7) or (yHMPu5000034635_Nadsonia_fulvescens@Seq_1812 and

Subsystem: Sulfur metabolism